One subsystem of EMBL GEMs Ilumatobacter coccineus YM16 304, a genome-scale metabolic model of Ilumatobacter coccineus YM16 304: 4 reactions and 3 genes.
The model file names no subsystems; reactions are grouped by the subsystem or pathway that their identifiers have in BiGG, VMH, KEGG or MetaCyc, so a group may be only a fragment of its pathway.

1. R R  butanediol dehydrogenase, EC 1.1.1.4
   NAD+ + R R 2 3 Butanediol <=> H+ + NADH + R Acetoin  (cytosol)
   Genes: WP_015440423.1

2. Acetoin dehydrogenase, EC 1.1.1.303
   NAD+ + R Acetoin => H+ + NADH + Diacetyl  (cytosol)
   Genes: WP_015440033.1

3. Acetoin dehydrogenase
   NADP+ + R Acetoin => H+ + NADPH + Diacetyl  (cytosol)
   Genes: WP_015440033.1

4. HCO3 equilibration reaction, EC 4.2.1.1
   CO2 + H2O <=> H+ + Bicarbonate  (cytosol)
   Genes: WP_015443364.1 (can also be spontaneous)

Subsystem: Butanoate metabolism